A KEGG organism pathway
Organism: Pseudomonas sediminis (Prokaryotes > Bacteria > other Gammaproteobacteria > Pseudomonas)
Projected from a reference pathway through KEGG orthologs, so not all of it need apply to this organism.

[Reactions]
* 3-[(3aS,4S,5R,7aS)-5-Hydroxy-7a-methyl-1-oxooctahydro-1H-inden-4-yl]-3-oxopropanoyl-CoA => Acetyl-CoA + (3aS,4S,5R,7aS)-5-Hydroxy-7a-methyl-1-oxooctahydro-1H-indene-4-carboxyl-CoA. 3-[(3aS,4S,5R,7aS)-5-Hydroxy-7a-methyl-1-oxooctahydro-1H-inden-4-yl]-3-oxopropanoyl-CoA + CoA <=> (3aS,4S,5R,7aS)-5-Hydroxy-7a-methyl-1-oxooctahydro-1H-indene-4-carboxyl-CoA + Acetyl-CoA (R13479, EC 2.3.1.16). Catalysed by acetyl-CoA acyltransferase: HNQ25_08500, fadA (HNQ25_16530).
* 9-Carboxy-6-methyl-3,7-dioxononanoyl-CoA => Acetyl-CoA + 7-Carboxy-4-methyl-5-oxoheptanoyl-CoA. 9-Carboxy-6-methyl-3,7-dioxononanoyl-CoA + CoA <=> 7-Carboxy-4-methyl-5-oxoheptanoyl-CoA + Acetyl-CoA (R13483, EC 2.3.1.16). Catalysed by acetyl-CoA acyltransferase: HNQ25_08500, fadA.
* (25R)-3-Oxocholest-4-en-26-oyl-CoA <=> (25S)-3-Oxocholest-4-en-26-oyl-CoA (R13462, EC 5.1.99.4). Catalysed by alpha-methylacyl-CoA racemase: HNQ25_09790.
* 3,24-Dioxocholest-4-en-26-oyl-CoA => Propanoyl-CoA + 3-Oxochol-4-en-24-oyl-CoA. 3,24-Dioxocholest-4-en-26-oyl-CoA + CoA <=> 3-Oxochol-4-en-24-oyl-CoA + Propanoyl-CoA (R13467, EC 2.3.1.16). Catalysed by acetyl-CoA acyltransferase: HNQ25_08500, fadA.
* 3,22-Dioxochol-4-en-24-oyl-CoA => Acetyl-CoA + 3-Oxopregnene-20-carboxyl-CoA. 3,22-Dioxochol-4-en-24-oyl-CoA + CoA <=> 3-Oxopregnene-20-carboxyl-CoA + Acetyl-CoA (R13471, EC 2.3.1.16). Catalysed by acetyl-CoA acyltransferase: HNQ25_08500, fadA.

The pathway described above: Steroid degradation - Pseudomonas sediminis
KEGG pathway psej00984
Class: Metabolism > Xenobiotics biodegradation and metabolism
